LPS lipid A biosynthesis in Legionella rubrilucens

Class: Bacterial outer membrane biogenesis. Proteins placed by automatic annotation (unreviewed entries).

Member: glucosamine-1-phosphate N-acetyltransferase (EC 2.3.1.157); UDP-N-acetylglucosamine diphosphorylase (EC 2.7.7.23). Genes: glmU_2 (Lrub_2784, A0A0W0XNK6)
  alpha-D-glucosamine 1-phosphate + acetyl-CoA = N-acetyl-alpha-D-glucosamine 1-phosphate + CoA + H(+) [RHEA:13725]
  N-acetyl-alpha-D-glucosamine 1-phosphate + UTP + H(+) = UDP-N-acetyl-alpha-D-glucosamine + diphosphate [RHEA:13509]
Member: UDP-3-O-(3-hydroxymyristoyl)glucosamine N-acyltransferase (EC 2.3.1.191). Genes: lpxD_3 (Lrub_2798, A0A0W0XMQ0), lpxD_2 (Lrub_2624, A0A0W0XN09)
  a UDP-3-O-[(3R)-3-hydroxyacyl]-alpha-D-glucosamine + a (3R)-hydroxyacyl-[ACP] = a UDP-2-N,3-O-bis[(3R)-3-hydroxyacyl]-alpha-D-glucosamine + holo-[ACP] + H(+) [RHEA:53836]
Member: lipid-A-disaccharide synthase (EC 2.4.1.182). Genes: lpxB_2 (Lrub_2625, A0A0W0XMX9), lpxB_1 (Lrub_0439, A0A0W0XXB0)
  a lipid X + a UDP-2-N,3-O-bis[(3R)-3-hydroxyacyl]-alpha-D-glucosamine = a lipid A disaccharide + UDP + H(+) [RHEA:67828]
